Organism: Triticum aestivum
Source: MapMan bin assignment (PLAZA 5.0)

Genes assigned to this bin (5):
- LOC123046847 (vacuolar-sorting protein BRO1)
- LOC123048096 (vacuolar-sorting protein BRO1)
- LOC123122313 (vacuolar-sorting protein BRO1)
- LOC123181040 (vacuolar-sorting protein BRO1)
- LOC123181159 (vacuolar-sorting protein BRO1)

MapMan bin: Vesicle trafficking > endocytic trafficking > ubiquitylated cargo adaptation > cargo deubiquitination > deubiquitinase recruiting protein (BRO1)
Identifier: 22.4.3.2.2
Parent bin: Vesicle trafficking > endocytic trafficking > ubiquitylated cargo adaptation > cargo deubiquitination
